Organism: Colletotrichum trifolii. Proteins placed by automatic annotation (unreviewed entries).

Sub-pathway: malonyl-CoA from acetyl-CoA
Step 1 of 1: biotin carboxylase (EC 6.3.4.14); acetyl-CoA carboxylase (EC 6.4.1.2). Genes: cut6 (CTRI78_v004072, A0A4R8RUI7)
  N(6)-biotinyl-L-lysyl-[protein] + hydrogencarbonate + ATP = N(6)-carboxybiotinyl-L-lysyl-[protein] + ADP + phosphate + H(+) [RHEA:13501]
  hydrogencarbonate + acetyl-CoA + ATP = malonyl-CoA + ADP + phosphate + H(+) [RHEA:11308]

Pathway: malonyl-CoA biosynthesis (lipid metabolism) in Colletotrichum trifolii.
